AGORA2 Sutterella parvirubra YIT 11816: Fatty acid synthesis
Organism: Sutterella parvirubra YIT 11816
111 reactions and 9 genes.

1. enoyl-[acyl-carrier-protein] reductase (NADH) (n-C10:0), EC 1.3.1.9
   H+ + NADH + trans-Dec-2-enoyl-[acyl-carrier protein] => Decanoyl-ACP (n-C10:0ACP) + NAD+  (cytosol)
   Genes: g.27712.CDS.953
   MetaNetX MNXR68768

2. 3-oxoacyl-[acyl-carrier-protein] synthase (n-C12:0), EC 2.3.1.41
   Decanoyl-ACP (n-C10:0ACP) + H+ + Malonyl-[acyl-carrier protein] => 3-Oxododecanoyl-[acyl-carrier protein] + acyl carrier protein + CO2  (cytosol)
   Genes: g.27712.CDS.1968 and g.27712.CDS.1938
   MetaNetX MNXR81381

3. 3-oxoacyl-[acyl-carrier-protein] reductase (n-C12:0), EC 1.1.1.100
   3-Oxododecanoyl-[acyl-carrier protein] + H+ + NADPH <=> (R)-3-Hydroxydodecanoyl-[acyl-carrier protein] + NADP+  (cytosol)
   Genes: g.27712.CDS.1982
   MetaNetX MNXR68184

4. Fatty-acyl-ACP synthase (n-C14:0ACP), reversed
   acyl carrier protein + CO2 + H2O + Myristoyl-ACP (n-C14:0ACP) + 2 NADP+ => Dodecanoyl-ACP (n-C12:0ACP) + 3 H+ + Malonyl-[acyl-carrier protein] + 2 NADPH  (cytosol)
   MetaNetX MNXR55397

5. 3-oxoacyl-[acyl-carrier-protein] synthase (n-C14:0), EC 2.3.1.41
   Dodecanoyl-ACP (n-C12:0ACP) + H+ + Malonyl-[acyl-carrier protein] => 3-Oxotetradecanoyl-[acyl-carrier protein] + acyl carrier protein + CO2  (cytosol)
   Genes: g.27712.CDS.1938 and g.27712.CDS.1968
   MetaNetX MNXR81382

6. 3-oxoacyl-[acyl-carrier-protein] reductase (n-C14:0), EC 1.1.1.100
   3-Oxotetradecanoyl-[acyl-carrier protein] + H+ + NADPH <=> (R)-3-Hydroxytetradecanoyl-[acyl-carrier protein] + NADP+  (cytosol)
   Genes: g.27712.CDS.1982
   MetaNetX MNXR68185

7. 3-oxoacyl-[acyl-carrier-protein] synthase (n-C10:0), EC 2.3.1.41
   H+ + Malonyl-[acyl-carrier protein] + Octanoyl-ACP (n-C8:0ACP) => 3-Oxodecanoyl-[acyl-carrier protein] + acyl carrier protein + CO2  (cytosol)
   Genes: g.27712.CDS.1968 and g.27712.CDS.1938
   MetaNetX MNXR81380

8. 3-oxoacyl-[acyl-carrier-protein] reductase (n-C10:0), EC 1.1.1.100
   3-Oxodecanoyl-[acyl-carrier protein] + H+ + NADPH <=> (R)-3-Hydroxydecanoyl-[acyl-carrier protein] + NADP+  (cytosol)
   Genes: g.27712.CDS.1982
   MetaNetX MNXR68183

9. 10-methyl-undecanoyl-ACPmalonyl-[acyl-carrier-protein] C-acyltransferase (decarboxylating), EC 2.3.1.41
   10-methyl-undecanoyl-ACP + H+ + Malonyl-[acyl-carrier protein] => 12-methyl-3-oxo-tridecanoyl-ACP + acyl carrier protein + CO2  (cytosol)
   Genes: g.27712.CDS.1968 and g.27712.CDS.1938
   MetaNetX MNXR47572

10. 12-methyl-3-oxo-tridecanoyl-ACPNADP+ oxidoreductase, EC 1.1.1.100
   12-methyl-3-oxo-tridecanoyl-ACP + H+ + NADPH <=> 12-methyl-3-hydroxy-tridecanoyl-ACP + NADP+  (cytosol)
   Genes: g.27712.CDS.1982
   MetaNetX MNXR27700

11. 10-methyl-dodecanoyl-ACPmalonyl-[acyl-carrier-protein] C-acyltransferase (decarboxylating), EC 2.3.1.41
   10-methyl-dodecanoyl-ACP + H+ + Malonyl-[acyl-carrier protein] => 12-methyl-3-oxo-tetra-decanoyl-ACP + acyl carrier protein + CO2  (cytosol)
   Genes: g.27712.CDS.1938 and g.27712.CDS.1968
   MetaNetX MNXR47558

12. 12-methyl-3-oxo-tetra-decanoyl-ACPNADP+ oxidoreductase, EC 1.1.1.100
   12-methyl-3-oxo-tetra-decanoyl-ACP + H+ + NADPH <=> 12-methyl-3-hydroxy-tetra-decanoyl-ACP + NADP+  (cytosol)
   Genes: g.27712.CDS.1982
   MetaNetX MNXR27650

13. 12-methyl-3-hydroxy-tetra-decanoyl-ACP hydro-lyase, EC 4.2.1.59
   12-methyl-3-hydroxy-tetra-decanoyl-ACP => 12-methyl-trans-tetra-dec-2-enoyl-ACP + H2O  (cytosol)
   MetaNetX MNXR27651

14. 12-methyl-trans-tetra-dec-2-enoyl-ACPNAD+ oxidoreductase (A-specific), EC 1.3.1.9
   12-methyl-trans-tetra-dec-2-enoyl-ACP + H+ + NADH => 12-methyl-tetra-decanoyl-ACP + NAD+  (cytosol)
   Genes: g.27712.CDS.953
   MetaNetX MNXR27711

15. 12-methyl-tetra-decanoyl-ACPmalonyl-[acyl-carrier-protein] C-acyltransferase (decarboxylating), EC 2.3.1.41
   12-methyl-tetra-decanoyl-ACP + H+ + Malonyl-[acyl-carrier protein] => 14-methyl-3-oxo-hexa-decanoyl-ACP + acyl carrier protein + CO2  (cytosol)
   Genes: g.27712.CDS.1938 and g.27712.CDS.1968
   MetaNetX MNXR47559

16. 14-methyl-3-oxo-hexa-decanoyl-ACPNADP+ oxidoreductase, EC 1.1.1.100
   14-methyl-3-oxo-hexa-decanoyl-ACP + H+ + NADPH <=> 14-methyl-3-hydroxy-hexa-decanoyl-ACP + NADP+  (cytosol)
   Genes: g.27712.CDS.1982
   MetaNetX MNXR27654

17. 14-methyl-3-hydroxy-hexa-decanoyl-ACP hydro-lyase, EC 4.2.1.59
   14-methyl-3-hydroxy-hexa-decanoyl-ACP => 14-methyl-trans-hexa-dec-2-enoyl-ACP + H2O  (cytosol)
   MetaNetX MNXR27655

18. 14-methyl-trans-hexa-dec-2-enoyl-ACPNAD+ oxidoreductase (A-specific), EC 1.3.1.9
   14-methyl-trans-hexa-dec-2-enoyl-ACP + H+ + NADH => 14-methyl-hexa-decanoyl-ACP + NAD+  (cytosol)
   Genes: g.27712.CDS.953
   MetaNetX MNXR27712

19. 11-methyl-dodecanoyl-ACPmalonyl-[acyl-carrier-protein] C-acyltransferase (decarboxylating), EC 2.3.1.41
   11-methyl-dodecanoyl-ACP + H+ + Malonyl-[acyl-carrier protein] => 13-methyl-3-oxo-tetra-decanoyl-ACP + acyl carrier protein + CO2  (cytosol)
   Genes: g.27712.CDS.1968 and g.27712.CDS.1938
   MetaNetX MNXR47565

20. 13-methyl-3-oxo-tetra-decanoyl-ACPNADP+ oxidoreductase, EC 1.1.1.100
   13-methyl-3-oxo-tetra-decanoyl-ACP + H+ + NADPH <=> 13-methyl-3-hydroxy-tetra-decanoyl-ACP + NADP+  (cytosol)
   Genes: g.27712.CDS.1982
   MetaNetX MNXR27675

21. 13-methyl-3-hydroxy-tetra-decanoyl-ACP hydro-lyase, EC 4.2.1.59
   13-methyl-3-hydroxy-tetra-decanoyl-ACP => 13-methyl-trans-tetra-dec-2-enoyl-ACP + H2O  (cytosol)
   MetaNetX MNXR27676

22. 13-methyl-trans-tetra-dec-2-enoyl-ACPNAD+ oxidoreductase (A-specific), EC 1.3.1.9
   13-methyl-trans-tetra-dec-2-enoyl-ACP + H+ + NADH => 13-methyl-tetra-decanoyl-ACP + NAD+  (cytosol)
   Genes: g.27712.CDS.953
   MetaNetX MNXR27717

23. 13-methyl-tetra-decanoyl-ACPmalonyl-[acyl-carrier-protein] C-acyltransferase (decarboxylating), EC 2.3.1.41
   13-methyl-tetra-decanoyl-ACP + H+ + Malonyl-[acyl-carrier protein] => 15-methyl-3-oxo-hexa-decanoyl-ACP + acyl carrier protein + CO2  (cytosol)
   Genes: g.27712.CDS.1968 and g.27712.CDS.1938
   MetaNetX MNXR47566

24. 15-methyl-3-oxo-hexa-decanoyl-ACPNADP+ oxidoreductase, EC 1.1.1.100
   15-methyl-3-oxo-hexa-decanoyl-ACP + H+ + NADPH <=> 15-methyl-3-hydroxy-hexa-decanoyl-ACP + NADP+  (cytosol)
   Genes: g.27712.CDS.1982
   MetaNetX MNXR27679

25. 15-methyl-3-hydroxy-hexa-decanoyl-ACP hydro-lyase, EC 4.2.1.59
   15-methyl-3-hydroxy-hexa-decanoyl-ACP => 15-methyl-trans-hexa-dec-2-enoyl-ACP + H2O  (cytosol)
   MetaNetX MNXR27680

26. 15-methyl-trans-hexa-dec-2-enoyl-ACPNAD+ oxidoreductase (A-specific), EC 1.3.1.9
   15-methyl-trans-hexa-dec-2-enoyl-ACP + H+ + NADH => 15-methyl-hexa-decanoyl-ACP + NAD+  (cytosol)
   Genes: g.27712.CDS.953
   MetaNetX MNXR27718

27. 12-methyl-tridecanoyl-ACPmalonyl-[acyl-carrier-protein] C-acyltransferase (decarboxylating), EC 2.3.1.41
   12-methyl-tridecanoyl-ACP + H+ + Malonyl-[acyl-carrier protein] => 14-methyl-3-oxo-pentadecanoyl-ACP + acyl carrier protein + CO2  (cytosol)
   Genes: g.27712.CDS.1968 and g.27712.CDS.1938
   MetaNetX MNXR47573

28. 14-methyl-3-oxo-pentadecanoyl-ACPNADP+ oxidoreductase, EC 1.1.1.100
   14-methyl-3-oxo-pentadecanoyl-ACP + H+ + NADPH <=> 14-methyl-3-hydroxy-pentadecanoyl-ACP + NADP+  (cytosol)
   Genes: g.27712.CDS.1982
   MetaNetX MNXR27704

29. 3-oxoacyl-[acyl-carrier-protein] synthase (n-C16:0), EC 2.3.1.41
   H+ + Malonyl-[acyl-carrier protein] + Myristoyl-ACP (n-C14:0ACP) => 3-Oxohexadecanoyl-[acyl-carrier protein] + acyl carrier protein + CO2  (cytosol)
   Genes: g.27712.CDS.1968 and g.27712.CDS.1938
   MetaNetX MNXR81383

30. 3-oxoacyl-[acyl-carrier-protein] reductase (n-C16:0), EC 1.1.1.100
   3-Oxohexadecanoyl-[acyl-carrier protein] + H+ + NADPH <=> R-3-hydroxypalmitoyl-[acyl-carrier protein] + NADP+  (cytosol)
   Genes: g.27712.CDS.1982
   MetaNetX MNXR68186

31. 3-oxoacyl-[acyl-carrier-protein] synthase (n-C18:0), EC 2.3.1.41
   H+ + Malonyl-[acyl-carrier protein] + Palmitoyl-ACP (n-C16:0ACP) => 3-Oxooctadecanoyl-[acyl-carrier protein] + acyl carrier protein + CO2  (cytosol)
   Genes: g.27712.CDS.1938 and g.27712.CDS.1968
   MetaNetX MNXR79893

32. 3-oxoacyl-[acyl-carrier-protein] reductase (n-C18:0), EC 1.1.1.100
   3-Oxooctadecanoyl-[acyl-carrier protein] + H+ + NADPH <=> (R)-3-Hydroxyoctadecanoyl-[acyl-carrier protein] + NADP+  (cytosol)
   Genes: g.27712.CDS.1982
   MetaNetX MNXR27735

33. 2-methylpropionyl-ACPmalonyl-[acyl-carrier-protein] C-acyltransferase (decarboxylating), EC 2.3.1.41
   2-methylpropionyl-ACP,isobutyryl-ACP + H+ + Malonyl-[acyl-carrier protein] => 4-methyl-3-oxo-pentanoyl-ACP + acyl carrier protein + CO2  (cytosol)
   Genes: g.27712.CDS.1968 and g.27712.CDS.1938
   MetaNetX MNXR47568

34. 4-methyl-3-oxo-pentanoyl-ACPNADP+ oxidoreductase, EC 1.1.1.100
   4-methyl-3-oxo-pentanoyl-ACP + H+ + NADPH <=> 4-methyl-3-hydroxy-pentanoyl-ACP + NADP+  (cytosol)
   Genes: g.27712.CDS.1982
   MetaNetX MNXR27684

35. 3-methylbutanoyl-ACPmalonyl-[acyl-carrier-protein] C-acyltransferase (decarboxylating), EC 2.3.1.41
   3-methylbutanoyl-ACP,isovaleryl-ACP + H+ + Malonyl-[acyl-carrier protein] => 5-methyl-3-oxo-hexanoyl-ACP + acyl carrier protein + CO2  (cytosol)
   Genes: g.27712.CDS.1968 and g.27712.CDS.1938
   MetaNetX MNXR47561

36. 5-methyl-3-oxo-hexanoyl-ACPNADP+ oxidoreductase, EC 1.1.1.100
   5-methyl-3-oxo-hexanoyl-ACP + H+ + NADPH <=> 5-methyl-3-hydroxy-hexanoyl-ACP + NADP+  (cytosol)
   Genes: g.27712.CDS.1982
   MetaNetX MNXR27659

37. 5-methyl-3-hydroxy-hexanoyl-ACP hydro-lyase, EC 4.2.1.59
   5-methyl-3-hydroxy-hexanoyl-ACP => 5-methyl-trans-hex-2-enoyl-ACP + H2O  (cytosol)
   MetaNetX MNXR27660

38. 5-methyl-trans-hex-2-enoyl-ACPNAD+ oxidoreductase (A-specific), EC 1.3.1.9
   5-methyl-trans-hex-2-enoyl-ACP + H+ + NADH => 5-methyl-hexanoyl-ACP + NAD+  (cytosol)
   Genes: g.27712.CDS.953
   MetaNetX MNXR27713

39. 5-methyl-hexanoyl-ACPmalonyl-[acyl-carrier-protein] C-acyltransferase (decarboxylating), EC 2.3.1.41
   5-methyl-hexanoyl-ACP + H+ + Malonyl-[acyl-carrier protein] => 7-methyl-3-oxo-octanoyl-ACP + acyl carrier protein + CO2  (cytosol)
   Genes: g.27712.CDS.1968 and g.27712.CDS.1938
   MetaNetX MNXR47562

40. 7-methyl-3-oxo-octanoyl-ACPNADP+ oxidoreductase, EC 1.1.1.100
   7-methyl-3-oxo-octanoyl-ACP + H+ + NADPH <=> 7-methyl-3-hydroxy-octanoyl-ACP + NADP+  (cytosol)
   Genes: g.27712.CDS.1982
   MetaNetX MNXR27663

41. 7-methyl-3-hydroxy-octanoyl-ACP hydro-lyase, EC 4.2.1.59
   7-methyl-3-hydroxy-octanoyl-ACP => 7-methyl-trans-oct-2-enoyl-ACP + H2O  (cytosol)
   MetaNetX MNXR27664

42. 7-methyl-trans-oct-2-enoyl-ACPNAD+ oxidoreductase (A-specific), EC 1.3.1.9
   7-methyl-trans-oct-2-enoyl-ACP + H+ + NADH => 7-methyl-octanoyl-ACP + NAD+  (cytosol)
   Genes: g.27712.CDS.953
   MetaNetX MNXR27714

43. 7-methyl-octanoyl-ACPmalonyl-[acyl-carrier-protein] C-acyltransferase (decarboxylating), EC 2.3.1.41
   7-methyl-octanoyl-ACP + H+ + Malonyl-[acyl-carrier protein] => 9-methyl-3-oxo-decanoyl-ACP + acyl carrier protein + CO2  (cytosol)
   Genes: g.27712.CDS.1938 and g.27712.CDS.1968
   MetaNetX MNXR47563

44. 9-methyl-3-oxo-decanoyl-ACPNADP+ oxidoreductase, EC 1.1.1.100
   9-methyl-3-oxo-decanoyl-ACP + H+ + NADPH <=> 9-methyl-3-hydroxy-decanoyl-ACP + NADP+  (cytosol)
   Genes: g.27712.CDS.1982
   MetaNetX MNXR27667

45. 9-methyl-3-hydroxy-decanoyl-ACP hydro-lyase, EC 4.2.1.59
   9-methyl-3-hydroxy-decanoyl-ACP => 9-methyl-trans-dec-2-enoyl-ACP + H2O  (cytosol)
   MetaNetX MNXR27668

46. 9-methyl-trans-dec-2-enoyl-ACPNAD+ oxidoreductase (A-specific), EC 1.3.1.9
   9-methyl-trans-dec-2-enoyl-ACP + H+ + NADH => 9-methyl-decanoyl-ACP + NAD+  (cytosol)
   Genes: g.27712.CDS.953
   MetaNetX MNXR27715

47. 9-methyl-decanoyl-ACPmalonyl-[acyl-carrier-protein] C-acyltransferase (decarboxylating), EC 2.3.1.41
   9-methyl-decanoyl-ACP + H+ + Malonyl-[acyl-carrier protein] => 11-methyl-3-oxo-dodecanoyl-ACP + acyl carrier protein + CO2  (cytosol)
   Genes: g.27712.CDS.1968 and g.27712.CDS.1938
   MetaNetX MNXR47564

48. 11-methyl-3-oxo-dodecanoyl-ACPNADP+ oxidoreductase, EC 1.1.1.100
   11-methyl-3-oxo-dodecanoyl-ACP + H+ + NADPH <=> 11-methyl-3-hydroxy-dodecanoyl-ACP + NADP+  (cytosol)
   Genes: g.27712.CDS.1982
   MetaNetX MNXR27671

49. 11-methyl-3-hydroxy-dodecanoyl-ACP hydro-lyase, EC 4.2.1.59
   11-methyl-3-hydroxy-dodecanoyl-ACP => 11-methyl-trans-dodec-2-enoyl-ACP + H2O  (cytosol)
   MetaNetX MNXR27672

50. 11-methyl-trans-dodec-2-enoyl-ACPNAD+ oxidoreductase (A-specific), EC 1.3.1.9
   11-methyl-trans-dodec-2-enoyl-ACP + H+ + NADH => 11-methyl-dodecanoyl-ACP + NAD+  (cytosol)
   Genes: g.27712.CDS.953
   MetaNetX MNXR27716

51. 4-methyl-3-oxo-hexanoyl-ACPmalonyl-[acyl-carrier-protein] C-acyltransferase (decarboxylating), EC 2.3.1.41
   2-methylbutanoyl-ACP,2-methylbutyryl-ACP + H+ + Malonyl-[acyl-carrier protein] => 4-methyl-3-oxo-hexanoyl-ACP + acyl carrier protein + CO2  (cytosol)
   Genes: g.27712.CDS.1938 and g.27712.CDS.1968
   MetaNetX MNXR47554

52. 4-methyl-3-oxo-hexanoyl-ACPNADP+ oxidoreductase, EC 1.1.1.100
   4-methyl-3-oxo-hexanoyl-ACP + H+ + NADPH <=> 4-methyl-3-hydroxy-hexanoyl-ACP + NADP+  (cytosol)
   Genes: g.27712.CDS.1982
   MetaNetX MNXR27634

53. 4-methyl-3-hydroxy-hexanoyl-ACP hydro-lyase, EC 4.2.1.59
   4-methyl-3-hydroxy-hexanoyl-ACP => 4-methyl-trans-hex-2-enoyl-ACP + H2O  (cytosol)
   MetaNetX MNXR27635

54. 4-methyl-trans-hex-2-enoyl-ACPNAD+ oxidoreductase (A-specific), EC 1.3.1.9
   4-methyl-trans-hex-2-enoyl-ACP + H+ + NADH => 4-methyl-hexanoyl-ACP + NAD+  (cytosol)
   Genes: g.27712.CDS.953
   MetaNetX MNXR27707

55. 4-methyl-hexanoyl-ACPmalonyl-[acyl-carrier-protein] C-acyltransferase (decarboxylating), EC 2.3.1.41
   4-methyl-hexanoyl-ACP + H+ + Malonyl-[acyl-carrier protein] => 6-methyl-3-oxo-octanoyl-ACP + acyl carrier protein + CO2  (cytosol)
   Genes: g.27712.CDS.1968 and g.27712.CDS.1938
   MetaNetX MNXR47555

56. 6-methyl-3-oxo-octanoyl-ACPNADP+ oxidoreductase, EC 1.1.1.100
   6-methyl-3-oxo-octanoyl-ACP + H+ + NADPH <=> 6-methyl-3-hydroxy-octanoyl-ACP + NADP+  (cytosol)
   Genes: g.27712.CDS.1982
   MetaNetX MNXR27638

57. 6-methyl-3-hydroxy-octanoyl-ACP hydro-lyase, EC 4.2.1.59
   6-methyl-3-hydroxy-octanoyl-ACP => 6-methyl-trans-oct-2-enoyl-ACP + H2O  (cytosol)
   MetaNetX MNXR27639

58. 6-methyl-trans-oct-2-enoyl-ACPNAD+ oxidoreductase (A-specific), EC 1.3.1.9
   6-methyl-trans-oct-2-enoyl-ACP + H+ + NADH => 6-methyl-octanoyl-ACP + NAD+  (cytosol)
   Genes: g.27712.CDS.953
   MetaNetX MNXR27708

59. 6-methyl-octanoyl-ACPmalonyl-[acyl-carrier-protein] C-acyltransferase (decarboxylating), EC 2.3.1.41
   6-methyl-octanoyl-ACP + H+ + Malonyl-[acyl-carrier protein] => 8-methyl-3-oxo-decanoyl-ACP + acyl carrier protein + CO2  (cytosol)
   Genes: g.27712.CDS.1968 and g.27712.CDS.1938
   MetaNetX MNXR47556

60. 8-methyl-3-oxo-decanoyl-ACPNADP+ oxidoreductase, EC 1.1.1.100
   8-methyl-3-oxo-decanoyl-ACP + H+ + NADPH <=> 8-methyl-3-hydroxy-decanoyl-ACP + NADP+  (cytosol)
   Genes: g.27712.CDS.1982
   MetaNetX MNXR27642

61. 8-methyl-3-hydroxy-decanoyl-ACP hydro-lyase, EC 4.2.1.59
   8-methyl-3-hydroxy-decanoyl-ACP => 8-methyl-trans-dec-2-enoyl-ACP + H2O  (cytosol)
   MetaNetX MNXR27643

62. 8-methyl-trans-dec-2-enoyl-ACPNAD+ oxidoreductase (A-specific), EC 1.3.1.9
   8-methyl-trans-dec-2-enoyl-ACP + H+ + NADH => 8-methyl-decanoyl-ACP + NAD+  (cytosol)
   Genes: g.27712.CDS.953
   MetaNetX MNXR27709

63. 8-methyl-decanoyl-ACPmalonyl-[acyl-carrier-protein] C-acyltransferase (decarboxylating), EC 2.3.1.41
   8-methyl-decanoyl-ACP + H+ + Malonyl-[acyl-carrier protein] => 10-methyl-3-oxo-dodecanoyl-ACP + acyl carrier protein + CO2  (cytosol)
   Genes: g.27712.CDS.1938 and g.27712.CDS.1968
   MetaNetX MNXR47557

64. 10-methyl-3-oxo-dodecanoyl-ACPNADP+ oxidoreductase, EC 1.1.1.100
   10-methyl-3-oxo-dodecanoyl-ACP + H+ + NADPH <=> 10-methyl-3-hydroxy-dodecanoyl-ACP + NADP+  (cytosol)
   Genes: g.27712.CDS.1982
   MetaNetX MNXR27646

65. 10-methyl-3-hydroxy-dodecanoyl-ACP hydro-lyase, EC 4.2.1.59
   10-methyl-3-hydroxy-dodecanoyl-ACP => 10-methyl-trans-dodec-2-enoyl-ACP + H2O  (cytosol)
   MetaNetX MNXR27647

66. 10-methyl-trans-dodec-2-enoyl-ACPNAD+ oxidoreductase (A-specific), EC 1.3.1.9
   10-methyl-trans-dodec-2-enoyl-ACP + H+ + NADH => 10-methyl-dodecanoyl-ACP + NAD+  (cytosol)
   Genes: g.27712.CDS.953
   MetaNetX MNXR27710

67. 4-methyl-pentanoyl-ACPmalonyl-[acyl-carrier-protein] C-acyltransferase (decarboxylating), EC 2.3.1.41
   4-methyl-pentanoyl-ACP + H+ + Malonyl-[acyl-carrier protein] => 6-methyl-3-oxo-heptanoyl-ACP + acyl carrier protein + CO2  (cytosol)
   Genes: g.27712.CDS.1968 and g.27712.CDS.1938
   MetaNetX MNXR47569

68. 6-methyl-3-oxo-heptanoyl-ACPNADP+ oxidoreductase, EC 1.1.1.100
   6-methyl-3-oxo-heptanoyl-ACP + H+ + NADPH <=> 6-methyl-3-hydroxy-heptanoyl-ACP + NADP+  (cytosol)
   Genes: g.27712.CDS.1982
   MetaNetX MNXR27688

69. 3-oxoacyl-[acyl-carrier-protein] synthase (n-C6:0), EC 2.3.1.41
   Butyryl-ACP (n-C4:0ACP) + H+ + Malonyl-[acyl-carrier protein] => 3-Oxohexanoyl-[acyl-carrier protein] + acyl carrier protein + CO2  (cytosol)
   Genes: g.27712.CDS.1938 and g.27712.CDS.1968
   MetaNetX MNXR81385

70. 3-oxoacyl-[acyl-carrier-protein] reductase (n-C6:0), EC 1.1.1.100
   3-Oxohexanoyl-[acyl-carrier protein] + H+ + NADPH <=> (R)-3-Hydroxyhexanoyl-[acyl-carrier protein] + NADP+  (cytosol)
   Genes: g.27712.CDS.1982
   MetaNetX MNXR68190

71. 6-methyl-heptanoyl-ACPmalonyl-[acyl-carrier-protein] C-acyltransferase (decarboxylating), EC 2.3.1.41
   6-methyl-heptanoyl-ACP + H+ + Malonyl-[acyl-carrier protein] => 8-methyl-3-oxo-nonanoyl-ACP + acyl carrier protein + CO2  (cytosol)
   Genes: g.27712.CDS.1968 and g.27712.CDS.1938
   MetaNetX MNXR47570

72. 8-methyl-3-oxo-nonanoyl-ACPNADP+ oxidoreductase, EC 1.1.1.100
   8-methyl-3-oxo-nonanoyl-ACP + H+ + NADPH <=> 8-methyl-3-hydroxy-nonanoyl-ACP + NADP+  (cytosol)
   Genes: g.27712.CDS.1982
   MetaNetX MNXR27692

73. 3-oxoacyl-[acyl-carrier-protein] synthase (n-C8:0), EC 2.3.1.41
   H+ + Hexanoyl-ACP (n-C6:0ACP) + Malonyl-[acyl-carrier protein] => 3-Oxooctanoyl-[acyl-carrier protein] + acyl carrier protein + CO2  (cytosol)
   Genes: g.27712.CDS.1938 and g.27712.CDS.1968
   MetaNetX MNXR81386

74. 3-oxoacyl-[acyl-carrier-protein] reductase (n-C8:0), EC 1.1.1.100
   3-Oxooctanoyl-[acyl-carrier protein] + H+ + NADPH <=> (R)-3-Hydroxyoctanoyl-[acyl-carrier protein] + NADP+  (cytosol)
   Genes: g.27712.CDS.1982
   MetaNetX MNXR68191

75. 8-methyl-nonanoyl-ACPmalonyl-[acyl-carrier-protein] C-acyltransferase (decarboxylating), EC 2.3.1.41
   8-methyl-nonanoyl-ACP + H+ + Malonyl-[acyl-carrier protein] => 10-methyl-3-oxo-undecanoyl-ACP + acyl carrier protein + CO2  (cytosol)
   Genes: g.27712.CDS.1938 and g.27712.CDS.1968
   MetaNetX MNXR47571

76. 10-methyl-3-oxo-undecanoyl-ACPNADP+ oxidoreductase, EC 1.1.1.100
   10-methyl-3-oxo-undecanoyl-ACP + H+ + NADPH <=> 10-methyl-3-hydroxy-undecanoyl-ACP + NADP+  (cytosol)
   Genes: g.27712.CDS.1982
   MetaNetX MNXR27696

77. beta-ketoacyl-ACP synthase, EC 2.3.1.41
   Acetyl-ACP + H+ + Malonyl-[acyl-carrier protein] => acyl carrier protein + Acetoacetyl-ACP + CO2  (cytosol)
   Genes: g.27712.CDS.1938 and g.27712.CDS.1968
   MetaNetX MNXR83172

78. 3-oxoacyl-[acyl-carrier-protein] reductase (n-C4:0), EC 1.1.1.100
   Acetoacetyl-ACP + H+ + NADPH <=> (3R)-3-Hydroxyacyl-[acyl-carrier protein] + NADP+  (cytosol)
   Genes: g.27712.CDS.1982
   MetaNetX MNXR74285

79. 10-methyl-trans-undec-2-enoyl-ACPNAD+ oxidoreductase (A-specific), EC 1.3.1.9
   10-methyl-trans-undec-2-enoyl-ACP + H+ + NADH => 10-methyl-undecanoyl-ACP + NAD+  (cytosol)
   Genes: g.27712.CDS.953
   MetaNetX MNXR27722

80. enoyl-[acyl-carrier-protein] reductase (NADH) (n-C12:0), EC 1.3.1.9
   H+ + NADH + trans-Dodec-2-enoyl-[acyl-carrier protein] => Dodecanoyl-ACP (n-C12:0ACP) + NAD+  (cytosol)
   Genes: g.27712.CDS.953
   MetaNetX MNXR68770

81. enoyl-[acyl-carrier-protein] reductase (NADH) (n-C12:1), EC 1.3.1.9
   H+ + NADH + trans-3-cis-5-dodecenoyl-[acyl-carrier protein] => cis-dodec-5-enoyl-[acyl-carrier protein] (n-C12:1) + NAD+  (cytosol)

82. 12-methyl-trans-tridec-2-enoyl-ACPNAD+ oxidoreductase (A-specific), EC 1.3.1.9
   12-methyl-trans-tridec-2-enoyl-ACP + H+ + NADH => 12-methyl-tridecanoyl-ACP + NAD+  (cytosol)
   Genes: g.27712.CDS.953
   MetaNetX MNXR27723

83. enoyl-[acyl-carrier-protein] reductase (NADH) (n-C14:0), EC 1.3.1.9
   H+ + NADH + trans-Tetradec-2-enoyl-[acyl-carrier protein] => Myristoyl-ACP (n-C14:0ACP) + NAD+  (cytosol)
   Genes: g.27712.CDS.953
   MetaNetX MNXR68773

84. 14-methyl-trans-pentadec-2-enoyl-ACPNAD+ oxidoreductase (A-specific), EC 1.3.1.9
   14-methyl-trans-pentadec-2-enoyl-ACP + H+ + NADH => 14-methyl-pentadecanoyl-ACP + NAD+  (cytosol)
   Genes: g.27712.CDS.953
   MetaNetX MNXR27724

85. enoyl-[acyl-carrier-protein] reductase (NADH) (n-C16:0), EC 1.3.1.9
   H+ + NADH + trans-Hexadec-2-enoyl-[acyl-carrier protein] => NAD+ + Palmitoyl-ACP (n-C16:0ACP)  (cytosol)
   Genes: g.27712.CDS.953
   MetaNetX MNXR74372

86. enoyl-[acyl-carrier-protein] reductase (NADH) (n-C18:0), EC 1.3.1.9
   H+ + NADH + trans-octadec-2-enoyl-[acyl-carrier protein] => NAD+ + Octadecanoyl-ACP (n-C18:0ACP)  (cytosol)
   Genes: g.27712.CDS.953
   MetaNetX MNXR27738

87. enoyl-[acyl-carrier-protein] reductase (NADH) (n-C4:0), EC 1.3.1.9
   But-2-enoyl-[acyl-carrier protein] + H+ + NADH => Butyryl-ACP (n-C4:0ACP) + NAD+  (cytosol)
   Genes: g.27712.CDS.953

88. 4-methyl-trans-pent-2-enoyl-ACPNAD+ oxidoreductase (A-specific), EC 1.3.1.9
   4-methyl-trans-pent-2-enoyl-ACP + H+ + NADH => 4-methyl-pentanoyl-ACP + NAD+  (cytosol)
   Genes: g.27712.CDS.953
   MetaNetX MNXR27719

89. enoyl-[acyl-carrier-protein] reductase (NADH) (n-C6:0), EC 1.3.1.9
   H+ + NADH + trans-Hex-2-enoyl-[acyl-carrier protein] => Hexanoyl-ACP (n-C6:0ACP) + NAD+  (cytosol)
   Genes: g.27712.CDS.953
   MetaNetX MNXR68780

90. 6-methyl-trans-hept-2-enoyl-ACPNAD+ oxidoreductase (A-specific), EC 1.3.1.9
   6-methyl-trans-hept-2-enoyl-ACP + H+ + NADH => 6-methyl-heptanoyl-ACP + NAD+  (cytosol)
   Genes: g.27712.CDS.953
   MetaNetX MNXR27720

91. enoyl-[acyl-carrier-protein] reductase (NADH) (n-C8:0), EC 1.3.1.9
   H+ + NADH + trans-Oct-2-enoyl-[acyl-carrier protein] => NAD+ + Octanoyl-ACP (n-C8:0ACP)  (cytosol)
   Genes: g.27712.CDS.953
   MetaNetX MNXR68782

92. 8-methyl-trans-non-2-enoyl-ACPNAD+ oxidoreductase (A-specific), EC 1.3.1.9
   8-methyl-trans-non-2-enoyl-ACP + H+ + NADH => 8-methyl-nonanoyl-ACP + NAD+  (cytosol)
   Genes: g.27712.CDS.953
   MetaNetX MNXR27721

93. 3-hydroxyacyl-CoA dehydratase (3-hydroxybutanoyl-CoA), EC 4.2.1.17
   (S)-3-hydroxybutanoyl-CoA(4-) <=> crotonoyl-CoA(4-) + H2O  (cytosol)
   Genes: g.27712.CDS.1661
   MetaNetX MNXR1863

94. 3-hydroxyacyl-CoA dehydratase (3-hydroxyisobutyryl-CoA), EC 4.2.1.17
   2-Methylprop-2-enoyl-CoA + H2O => (S)-3-Hydroxyisobutyryl-CoA  (cytosol)
   Genes: g.27712.CDS.1661
   MetaNetX MNXR32870

95. 3-hydroxyacyl-CoA dehydratase (3-hydroxyoctanoyl-CoA), EC 4.2.1.17
   (S)-3-Hydroxyoctanoyl-CoA <=> H2O + trans-Oct-2-enoyl-CoA  (cytosol)
   Genes: g.27712.CDS.1661
   MetaNetX MNXR1867

96. 3-hydroxyacyl-CoA dehydratase (3-hydroxydecanoyl-CoA), EC 4.2.1.17
   (S)-3-Hydroxydecanoyl-CoA <=> trans-Dec-2-enoyl-CoA + H2O  (cytosol)
   Genes: g.27712.CDS.1661
   MetaNetX MNXR1868

97. 3-hydroxyacyl-CoA dehydratase (3-hydroxydodecanoyl-CoA), EC 4.2.1.17
   (S)-3-Hydroxydodecanoyl-CoA <=> trans-Dodec-2-enoyl-CoA + H2O  (cytosol)
   Genes: g.27712.CDS.1661
   MetaNetX MNXR1869

98. 3-hydroxyacyl-CoA dehydratase (3-hydroxytetradecanoyl-CoA), EC 4.2.1.17
   (S)-3-Hydroxytetradecanoyl-CoA <=> H2O + trans-Tetradec-2-enoyl-CoA  (cytosol)
   Genes: g.27712.CDS.1661
   MetaNetX MNXR1870

99. 3-hydroxyacyl-CoA dehydratase (3-hydroxyhexadecanoyl-CoA), EC 4.2.1.17
   (S)-3-Hydroxyhexadecanoyl-CoA <=> H2O + trans-Hexadec-2-enoyl-CoA  (cytosol)
   Genes: g.27712.CDS.1661
   MetaNetX MNXR1871

100. 2-Methylprop-2-enoyl-CoA (2-Methylbut-2-enoyl-CoA), EC 4.2.1.17
   2-methylcrotonoyl-CoA(4-) + H2O <=> (2S,3S)-3-hydroxy-2-methylbutanoyl-CoA(4-)  (cytosol)
   Genes: g.27712.CDS.1661
   MetaNetX MNXR1873

101. fatty-acid--CoA ligase (tetradecanoate)
   ATP + CoA + tetradecanoate (n-C14:0) <=> AMP + Diphosphate + Tetradecanoyl-CoA (n-C14:0CoA)  (cytosol)
   Genes: g.27712.CDS.730 or g.27712.CDS.67 or g.27712.CDS.1474 or g.27712.CDS.929
   MetaNetX MNXR99145

102. C160 Fatty Acid Activation, EC 6.2.1.3
   ATP + CoA + Hexadecanoate (n-C16:0) => AMP + Palmitoyl-CoA (n-C16:0CoA) + Diphosphate  (cytosol)
   Genes: g.27712.CDS.730 or g.27712.CDS.67 or g.27712.CDS.1474 or g.27712.CDS.929

103. Fatty-Acid- Coenzyme A Ligase (Hexadecenoate)
   ATP + CoA + Hexadecenoate (n-C16:1) <=> AMP + Hexadecenoyl-CoA (n-C16:1CoA) + Diphosphate  (cytosol)
   Genes: g.27712.CDS.67 or g.27712.CDS.730 or g.27712.CDS.929 or g.27712.CDS.1474
   MetaNetX MNXR99156

104. C180 Fatty Acid Activation, EC 6.2.1.3
   ATP + CoA + octadecanoate (n-C18:0) => AMP + Diphosphate + Stearoyl-CoA (n-C18:0CoA)  (cytosol)
   Genes: g.27712.CDS.730 or g.27712.CDS.67 or g.27712.CDS.1474 or g.27712.CDS.929

105. C181 Fatty Acid Activation, EC 6.2.1.3
   ATP + CoA + octadecenoate (n-C18:1) => AMP + Octadecenoyl-CoA (n-C18:1CoA) + Diphosphate  (cytosol)
   Genes: g.27712.CDS.730 or g.27712.CDS.67 or g.27712.CDS.1474 or g.27712.CDS.929

106. fatty-acid--CoA ligase (ANTEISO15), EC 6.2.1.3
   ATP + CoA + Fatty acid (Anteiso-C15:0) <=> fa4coa,Anteiso-C15:0 CoA Anteisopentadecanoyl-CoA + AMP + Diphosphate  (cytosol)
   Genes: g.27712.CDS.1474 or g.27712.CDS.929 or g.27712.CDS.730 or g.27712.CDS.67
   MetaNetX MNXR27602

107. fatty-acid--CoA ligase (ANTEISO17), EC 6.2.1.3
   ATP + CoA + Fatty acid (Anteiso-C17:0) <=> fa12coa,Anteiso-C17:0 CoA Anteisoheptadecanoyl-CoA + AMP + Diphosphate  (cytosol)
   Genes: g.27712.CDS.1474 or g.27712.CDS.929 or g.27712.CDS.730 or g.27712.CDS.67
   MetaNetX MNXR27605

108. fatty-acid--CoA ligase (ISO14), EC 6.2.1.3
   ATP + CoA + Fatty acid (Iso-C14:0) <=> AMP + fa1coa,Iso-C14:0 CoA Isotetradecanoyl-CoA + Diphosphate  (cytosol)
   Genes: g.27712.CDS.67 or g.27712.CDS.730 or g.27712.CDS.929 or g.27712.CDS.1474
   MetaNetX MNXR27601

109. fatty-acid--CoA ligase (ISO15), EC 6.2.1.3
   ATP + CoA + Fatty acid (Iso-C15:0) <=> AMP + fa3coa,Iso-C15:0 CoA Isopentadecanoyl-CoA + Diphosphate  (cytosol)
   Genes: g.27712.CDS.1474 or g.27712.CDS.929 or g.27712.CDS.730 or g.27712.CDS.67
   MetaNetX MNXR27603

110. fatty-acid--CoA ligase (ISO16), EC 6.2.1.3
   ATP + CoA + Fatty acid (iso-C16:0) <=> AMP + fa6coa,Iso-C16:0 CoA Isohexadecanoyl-CoA + Diphosphate  (cytosol)
   Genes: g.27712.CDS.1474 or g.27712.CDS.929 or g.27712.CDS.730 or g.27712.CDS.67
   MetaNetX MNXR27604

111. fatty-acid--CoA ligase (ISO17), EC 6.2.1.3
   ATP + CoA + Fatty acid (Iso-C17:0) <=> AMP + fa11coa, Iso-C17:0 CoA Isoheptadecanoyl-CoA + Diphosphate  (cytosol)
   Genes: g.27712.CDS.730 or g.27712.CDS.67 or g.27712.CDS.1474 or g.27712.CDS.929
   MetaNetX MNXR27606